# Pentose phosphate pathway - Trueperella pecoris
KEGG pathway tpec00030
Organism: Trueperella pecoris (Prokaryotes > Bacteria > Actinomycetota > Trueperella)
Derived from the reference map by orthology, which does not show that the pathway is active here.
Class: Metabolism > Carbohydrate metabolism

The pentose phosphate pathway is a process of glucose turnover that produces NADPH as reducing equivalents and pentoses as essential parts of nucleotides. There are two different phases in the pathway. One is irreversible oxidative phase in which glucose-6P is converted to ribulose-5P by oxidative decarboxylation, and NADPH is generated. The other is reversible non-oxidative phase in which phosphorylated sugars are interconverted to generate xylulose-5P, ribulose-5P, and ribose-5P. Phosphoribosyl pyrophosphate (PRPP) formed from ribose-5P is an activated compound used in the biosynthesis of histidine and purine/pyrimidine nucleotides. This pathway map also shows the Entner-Doudoroff pathway where 6-P-gluconate is dehydrated and then cleaved into pyruvate and glyceraldehyde-3P.

## Pentose phosphate pathway, non-oxidative phase, fructose-6P => ribose-5P (module M00007, complete in this genome)
(1) D-Fructose 6-phosphate + D-Glyceraldehyde 3-phosphate <=> D-Erythrose 4-phosphate + D-Xylulose 5-phosphate (R01067, EC 2.2.1.1). Catalysed by transketolase: HLG82_04750.
(2) D-Erythrose 4-phosphate + D-Fructose 6-phosphate <=> Sedoheptulose 7-phosphate + D-Glyceraldehyde 3-phosphate. Sedoheptulose 7-phosphate + D-Glyceraldehyde 3-phosphate <=> D-Erythrose 4-phosphate + D-Fructose 6-phosphate (R08575, EC 2.2.1.2). Catalysed by transaldolase: tal (HLG82_04745), HLG82_09175.
(3) Sedoheptulose 7-phosphate + D-Glyceraldehyde 3-phosphate <=> D-Ribose 5-phosphate + D-Xylulose 5-phosphate (R01641, EC 2.2.1.1). Catalysed by transketolase: HLG82_04750.
(4) D-Xylulose 5-phosphate <=> D-Ribulose 5-phosphate. D-Ribulose 5-phosphate <=> D-Xylulose 5-phosphate (R01529, EC 5.1.3.1). Catalysed by ribulose-phosphate 3-epimerase: rpe (HLG82_04895).
(5) D-Ribulose 5-phosphate <=> D-Ribose 5-phosphate. D-Ribose 5-phosphate <=> D-Ribulose 5-phosphate (R01056, EC 5.3.1.6). Catalysed by ribose 5-phosphate isomerase B: HLG82_06545, HLG82_08290.

## Pentose phosphate pathway (Pentose phosphate cycle) (module M00004, partly present)
(1) beta-D-Glucose 6-phosphate => D-Glucono-1,5-lactone 6-phosphate. beta-D-Glucose 6-phosphate + NADP+ <=> D-Glucono-1,5-lactone 6-phosphate + NADPH + H+ (R02736, EC 1.1.1.363, 1.1.1.49). Catalysed by glucose-6-phosphate 1-dehydrogenase: HLG82_04740. Alternatively: beta-D-Glucose 6-phosphate + NAD+ <=> D-Glucono-1,5-lactone 6-phosphate + NADH + H+ (R10907, EC 1.1.1.363). Catalysed by glucose-6-phosphate 1-dehydrogenase: HLG82_04740.
(2) D-Glucono-1,5-lactone 6-phosphate => 6-Phospho-D-gluconate. Reaction R02035. No gene is listed for this step.
(3) 6-Phospho-D-gluconate => D-Ribulose 5-phosphate. 6-Phospho-D-gluconate + NADP+ <=> D-Ribulose 5-phosphate + CO2 + NADPH + H+ (R01528, EC 1.1.1.44). Catalysed by 6-phosphogluconate dehydrogenase: gndA (HLG82_09230). Alternatively: 6-Phospho-D-gluconate + NAD+ <=> D-Ribulose 5-phosphate + CO2 + NADH + H+ (R10221, EC 1.1.1.343). Catalysed by 6-phosphogluconate dehydrogenase: gndA.
(4) D-Ribulose 5-phosphate <=> D-Xylulose 5-phosphate. Reaction R01529 (rpe), as in step 4 of module M00007.
(5) From the product of step 3: D-Ribulose 5-phosphate <=> D-Ribose 5-phosphate. Reaction R01056 (HLG82_06545, HLG82_08290), as in step 5 of module M00007.
(6) D-Ribose 5-phosphate + D-Xylulose 5-phosphate <=> Sedoheptulose 7-phosphate + D-Glyceraldehyde 3-phosphate. Reaction R01641 (HLG82_04750), as in step 3 of module M00007.
(7) Sedoheptulose 7-phosphate + D-Glyceraldehyde 3-phosphate <=> D-Erythrose 4-phosphate + D-Fructose 6-phosphate. Reaction R08575 (tal, HLG82_09175), as in step 2 of module M00007.
(8) D-Erythrose 4-phosphate + D-Xylulose 5-phosphate <=> D-Fructose 6-phosphate + D-Glyceraldehyde 3-phosphate. Reaction R01067 (HLG82_04750), as in step 1 of module M00007.
(9) D-Fructose 6-phosphate <=> alpha-D-Glucose 6-phosphate. alpha-D-Glucose 6-phosphate <=> D-Fructose 6-phosphate (R13199, EC 5.3.1.9). Catalysed by glucose-6-phosphate isomerase: pgi (HLG82_02660).
(10) alpha-D-Glucose 6-phosphate <=> beta-D-Glucose 6-phosphate (R02739, EC 5.3.1.9). Catalysed by glucose-6-phosphate isomerase: pgi.

## Formaldehyde assimilation, ribulose monophosphate pathway (module M00345, partly present)
(1) D-Ribulose 5-phosphate + Formaldehyde <=> D-arabino-Hex-3-ulose 6-phosphate. Reaction R05338. No gene is listed for this step.
(2) D-arabino-Hex-3-ulose 6-phosphate <=> D-Fructose 6-phosphate. Reaction R05339. No gene is listed for this step.
(3) D-Fructose 6-phosphate => D-Fructose 1,6-bisphosphate. ATP + D-Fructose 6-phosphate <=> ADP + D-Fructose 1,6-bisphosphate (R00756, EC 2.7.1.11). Catalysed by 6-phosphofructokinase 1: HLG82_02655; ATP-dependent phosphofructokinase / diphosphate-dependent phosphofructokinase: HLG82_04790.
(4) D-Fructose 1,6-bisphosphate <=> D-Glyceraldehyde 3-phosphate. D-Fructose 1,6-bisphosphate <=> Glycerone phosphate + D-Glyceraldehyde 3-phosphate (R01068, EC 4.1.2.13). Catalysed by fructose-bisphosphate aldolase, class II: fbaA (HLG82_08620).

## Further reactions
2-Dehydro-3-deoxy-6-phospho-D-gluconate <=> D-Glyceraldehyde 3-phosphate + Pyruvate (R05605, EC 4.1.2.14). Catalysed by 2-dehydro-3-deoxyphosphogluconate aldolase / (4S)-4-hydroxy-2-oxoglutarate aldolase: eda (HLG82_09500).
D-Ribose 5-phosphate <=> 5-Phospho-alpha-D-ribose 1-diphosphate. ATP + D-Ribose 5-phosphate <=> AMP + 5-Phospho-alpha-D-ribose 1-diphosphate (R01049, EC 2.7.6.1). Catalysed by ribose-phosphate pyrophosphokinase: HLG82_01095.
2-Dehydro-3-deoxy-D-gluconate => 2-Dehydro-3-deoxy-6-phospho-D-gluconate. ATP + 2-Dehydro-3-deoxy-D-gluconate <=> ADP + 2-Dehydro-3-deoxy-6-phospho-D-gluconate (R01541, EC 2.7.1.45). Catalysed by 2-dehydro-3-deoxygluconokinase: HLG82_09495.
D-Fructose 6-phosphate <=> D-Fructose 1,6-bisphosphate. Diphosphate + D-Fructose 6-phosphate <=> Orthophosphate + D-Fructose 1,6-bisphosphate (R00764, EC 2.7.1.90). Catalysed by diphosphate-dependent phosphofructokinase: HLG82_05370; ATP-dependent phosphofructokinase / diphosphate-dependent phosphofructokinase: HLG82_04790.
alpha-D-Glucose 6-phosphate <=> beta-D-Fructose 6-phosphate (R02740, EC 5.3.1.9). Catalysed by glucose-6-phosphate isomerase: pgi.
alpha-D-Ribose 1-phosphate <=> D-Ribose 5-phosphate (R01057, EC 5.4.2.2). Catalysed by phosphoglucomutase: HLG82_09145.
2-Deoxy-D-ribose 5-phosphate <=> D-Glyceraldehyde 3-phosphate. 2-Deoxy-D-ribose 5-phosphate <=> D-Glyceraldehyde 3-phosphate + Acetaldehyde (R01066, EC 4.1.2.4). Catalysed by deoxyribose-phosphate aldolase: HLG82_02850.
Deoxyribose <=> 2-Deoxy-D-ribose 5-phosphate. 2-Deoxy-D-ribose 5-phosphate + ADP <=> Deoxyribose + ATP (R02750, EC 2.7.1.229). Catalysed by deoxyribokinase: rbsK (HLG82_08355).

## Modules complete in this genome
Glucuronate degradation, glucuronate => pyruvate + glyceraldehyde-3P (M00061)
PRPP biosynthesis, ribose-5P => PRPP (M00005)
Pentose phosphate pathway, non-oxidative phase, fructose-6P => ribose-5P (M00007)
